IMP biosynthesis via de novo pathway in Mycolicibacterium parafortuitum

Class: Purine metabolism. Proteins placed by automatic annotation (unreviewed entries).

Sub-pathway: IMP from 5-formamido-1-(5-phospho-D-ribosyl)imidazole-4-carboxamide
Step 1 of 1: IMP cyclohydrolase (EC 3.5.4.10); phosphoribosylaminoimidazolecarboxamide formyltransferase (EC 2.1.2.3). Genes: purH (MPP7335_05600, A0A375YRS2)
  IMP + H2O = 5-formamido-1-(5-phospho-D-ribosyl)imidazole-4-carboxamide [RHEA:18445]
  (6R)-10-formyltetrahydrofolate + 5-amino-1-(5-phospho-beta-D-ribosyl)imidazole-4-carboxamide = 5-formamido-1-(5-phospho-D-ribosyl)imidazole-4-carboxamide + (6S)-5,6,7,8-tetrahydrofolate [RHEA:22192]

Sub-pathway: N(1)-(5-phospho-D-ribosyl)glycinamide from 5-phospho-alpha-D-ribose 1-diphosphate
Step 1 of 2: amidophosphoribosyltransferase (EC 2.4.2.14). Genes: purF (MPP7335_00076, A0A375YBA8)
  5-phospho-beta-D-ribosylamine + L-glutamate + diphosphate = 5-phospho-alpha-D-ribose 1-diphosphate + L-glutamine + H2O [RHEA:14905]
Step 2 of 2: phosphoribosylamine--glycine ligase (EC 6.3.4.13). Genes: purD (MPP7335_00110, A0A375YB91)
  5-phospho-beta-D-ribosylamine + glycine + ATP = N(1)-(5-phospho-beta-D-ribosyl)glycinamide + ADP + phosphate + H(+) [RHEA:17453]

Sub-pathway: N(2)-formyl-N(1)-(5-phospho-D-ribosyl)glycinamide from N(1)-(5-phospho-D-ribosyl)glycinamide (10-formyl THF route)
Step 1 of 1: phosphoribosylglycinamide formyltransferase 1 (EC 2.1.2.2). Genes: purN (MPP7335_05601, A0A375YRI4)
  N(1)-(5-phospho-beta-D-ribosyl)glycinamide + (6R)-10-formyltetrahydrofolate = N(2)-formyl-N(1)-(5-phospho-beta-D-ribosyl)glycinamide + (6S)-5,6,7,8-tetrahydrofolate + H(+) [RHEA:15053]

Sub-pathway: N(2)-formyl-N(1)-(5-phospho-D-ribosyl)glycinamide from N(1)-(5-phospho-D-ribosyl)glycinamide (formate route)
Step 1 of 1: phosphoribosylglycinamide formyltransferase 2 (EC 6.3.1.21). Genes: purT (MPP7335_05403, A0A375YR89)
  N(1)-(5-phospho-beta-D-ribosyl)glycinamide + formate + ATP = N(2)-formyl-N(1)-(5-phospho-beta-D-ribosyl)glycinamide + ADP + phosphate + H(+) [RHEA:24829]

Sub-pathway: 5-amino-1-(5-phospho-D-ribosyl)imidazole from N(2)-formyl-N(1)-(5-phospho-D-ribosyl)glycinamide
Step 1 of 2: phosphoribosylformylglycinamidine synthase (EC 6.3.5.3). Genes: purL (MPP7335_00087, A0A375YB79), purS (MPP7335_00093, A0A375YB87)
  N(2)-formyl-N(1)-(5-phospho-beta-D-ribosyl)glycinamide + L-glutamine + ATP + H2O = 2-formamido-N(1)-(5-O-phospho-beta-D-ribosyl)acetamidine + L-glutamate + ADP + phosphate + H(+) [RHEA:17129]
Step 1 of 2: phosphoribosylformylglycinamidine synthase (EC 6.3.5.3); glutaminase (EC 3.5.1.2). Genes: purQ (MPP7335_00092, A0A375YB89)
  N(2)-formyl-N(1)-(5-phospho-beta-D-ribosyl)glycinamide + L-glutamine + ATP + H2O = 2-formamido-N(1)-(5-O-phospho-beta-D-ribosyl)acetamidine + L-glutamate + ADP + phosphate + H(+) [RHEA:17129]
  L-glutamine + H2O = L-glutamate + NH4(+) [RHEA:15889]
Step 2 of 2: phosphoribosylformylglycinamidine cyclo-ligase (EC 6.3.3.1). Genes: purM (MPP7335_00074, A0A375YB85)
  2-formamido-N(1)-(5-O-phospho-beta-D-ribosyl)acetamidine + ATP = 5-amino-1-(5-phospho-beta-D-ribosyl)imidazole + ADP + phosphate + H(+) [RHEA:23032]

Sub-pathway: 5-amino-1-(5-phospho-D-ribosyl)imidazole-4-carboxylate from 5-amino-1-(5-phospho-D-ribosyl)imidazole (N5-CAIR route)
Step 1 of 2: 5-(carboxyamino)imidazole ribonucleotide synthase (EC 6.3.4.18). Genes: purK (MPP7335_02389, A0A375YHM7)
  5-amino-1-(5-phospho-beta-D-ribosyl)imidazole + hydrogencarbonate + ATP = 5-carboxyamino-1-(5-phospho-D-ribosyl)imidazole + ADP + phosphate + 2 H(+) [RHEA:19317]
Step 2 of 2: 5-(carboxyamino)imidazole ribonucleotide mutase (EC 5.4.99.18). Genes: purE (MPP7335_02390, A0A375YHQ3)
  5-carboxyamino-1-(5-phospho-D-ribosyl)imidazole + H(+) = 5-amino-1-(5-phospho-D-ribosyl)imidazole-4-carboxylate [RHEA:13193]

Sub-pathway: 5-amino-1-(5-phospho-D-ribosyl)imidazole-4-carboxamide from 5-amino-1-(5-phospho-D-ribosyl)imidazole-4-carboxylate
Step 1 of 2: phosphoribosylaminoimidazolesuccinocarboxamide synthase (EC 6.3.2.6). Genes: purC (MPP7335_00101, A0A375YBB3)
  5-amino-1-(5-phospho-D-ribosyl)imidazole-4-carboxylate + L-aspartate + ATP = (2S)-2-[5-amino-1-(5-phospho-beta-D-ribosyl)imidazole-4-carboxamido]succinate + ADP + phosphate + 2 H(+) [RHEA:22628]
Step 2 of 2: adenylosuccinate lyase (EC 4.3.2.2). Genes: MPP7335_00105 (A0A375YB92)
  N(6)-(1,2-dicarboxyethyl)-AMP = fumarate + AMP [RHEA:16853]
  (2S)-2-[5-amino-1-(5-phospho-beta-D-ribosyl)imidazole-4-carboxamido]succinate = 5-amino-1-(5-phospho-beta-D-ribosyl)imidazole-4-carboxamide + fumarate [RHEA:23920]

Sub-pathway: formate from 10-formyl-5,6,7,8-tetrahydrofolate
Step 1 of 1: formyltetrahydrofolate deformylase (EC 3.5.1.10). Genes: purU (MPP7335_02032, A0A375YGW6)
  (6R)-10-formyltetrahydrofolate + H2O = (6S)-5,6,7,8-tetrahydrofolate + formate + H(+) [RHEA:19833]
